Organism: Smithornis capensis. Proteins placed by automatic annotation (unreviewed entries).

Sub-pathway: acetoacetate and fumarate from L-phenylalanine
Step 1 of 6: phenylalanine 4-monooxygenase (EC 1.14.16.1). Genes: Pah (SMICAP_R07548, A0A7K8QC72)
  (6R)-L-erythro-5,6,7,8-tetrahydrobiopterin + L-phenylalanine + O2 = (4aS,6R)-4a-hydroxy-L-erythro-5,6,7,8-tetrahydrobiopterin + L-tyrosine [RHEA:20273]
Step 2 of 6: tyrosine transaminase (EC 2.6.1.5); aromatic-amino-acid transaminase (EC 2.6.1.57). Genes: Tat (SMICAP_R06813, A0A7K8QZ91)
  L-tyrosine + 2-oxoglutarate = 3-(4-hydroxyphenyl)pyruvate + L-glutamate [RHEA:15093]
Step 4 of 6: homogentisate 1,2-dioxygenase (EC 1.13.11.5). Genes: Hgd (SMICAP_R04619, A0A7K8QBT1)
  homogentisate + O2 = 4-maleylacetoacetate + H(+) [RHEA:15449]
Step 5 of 6: maleylacetoacetate isomerase (EC 5.2.1.2); glutathione transferase (EC 2.5.1.18). Genes: Gstz1 (SMICAP_R06851, A0A7K8QWX4)
  4-maleylacetoacetate = 4-fumarylacetoacetate [RHEA:14817]
  RX + glutathione = an S-substituted glutathione + a halide anion + H(+) [RHEA:16437]
Step 6 of 6: fumarylacetoacetase (EC 3.7.1.2). Genes: Fah (SMICAP_R08854, A0A7K8Q6C4)
  4-fumarylacetoacetate + H2O = acetoacetate + fumarate + H(+) [RHEA:10244]

Pathway: L-phenylalanine degradation (amino-acid degradation) in Smithornis capensis.
